Pathway: Xylene degradation - Acinetobacter towneri
KEGG pathway atg00622
Organism: Acinetobacter towneri (Prokaryotes > Bacteria > other Gammaproteobacteria > Acinetobacter)
Genes are placed on KEGG's reference pathway by orthology. The organism may not use every step.
Class: Metabolism > Xenobiotics biodegradation and metabolism

Benzoate degradation, benzoate => catechol / methylbenzoate => methylcatechol (module M00551, complete in this genome):
Step 1: Benzoate => (1R,6S)-1,6-Dihydroxycyclohexa-2,4-diene-1-carboxylate. Benzoate + NADH + H+ + Oxygen <=> (1R,6S)-1,6-Dihydroxycyclohexa-2,4-diene-1-carboxylate + NAD+ (R05621, EC 1.14.12.10). Catalysed by benzoate/toluate 1,2-dioxygenase subunit alpha: benA (J4G44_08910); benzoate/toluate 1,2-dioxygenase subunit beta: benB (J4G44_08915); benzoate/toluate 1,2-dioxygenase reductase component: J4G44_08920.
Step 2: (1R,6S)-1,6-Dihydroxycyclohexa-2,4-diene-1-carboxylate => Catechol. (1R,6S)-1,6-Dihydroxycyclohexa-2,4-diene-1-carboxylate + NAD+ <=> Catechol + NADH + CO2 + H+ (R00813, EC 1.3.1.25). Catalysed by dihydroxycyclohexadiene carboxylate dehydrogenase: J4G44_08925.
Step 3: New starting compound: Toluate => cis-1,2-Dihydroxy-4-methylcyclohexa-3,5-diene-1-carboxylate. Toluate + Oxygen + NADH + H+ <=> cis-1,2-Dihydroxy-4-methylcyclohexa-3,5-diene-1-carboxylate + NAD+ (R05290, EC 1.14.12.-). Catalysed by benzoate/toluate 1,2-dioxygenase subunit alpha: benA; benzoate/toluate 1,2-dioxygenase subunit beta: benB; benzoate/toluate 1,2-dioxygenase reductase component: J4G44_08920.
Step 4: cis-1,2-Dihydroxy-4-methylcyclohexa-3,5-diene-1-carboxylate => 4-Methylcatechol. cis-1,2-Dihydroxy-4-methylcyclohexa-3,5-diene-1-carboxylate + NAD+ <=> 4-Methylcatechol + CO2 + NADH + H+ (R05292, EC 1.3.1.67). Catalysed by dihydroxycyclohexadiene carboxylate dehydrogenase: J4G44_08925.
Step 5: New starting compound: o-Toluate => 1,2-Dihydroxy-6-methylcyclohexa-3,5-dienecarboxylate. o-Toluate + Oxygen + NADH + H+ <=> 1,2-Dihydroxy-6-methylcyclohexa-3,5-dienecarboxylate + NAD+ (R05428, EC 1.14.12.-). Catalysed by benzoate/toluate 1,2-dioxygenase subunit alpha: benA; benzoate/toluate 1,2-dioxygenase subunit beta: benB; benzoate/toluate 1,2-dioxygenase reductase component: J4G44_08920.
Step 6: 1,2-Dihydroxy-6-methylcyclohexa-3,5-dienecarboxylate => 2,3-Dihydroxytoluene. 1,2-Dihydroxy-6-methylcyclohexa-3,5-dienecarboxylate + NAD+ <=> 2,3-Dihydroxytoluene + NADH + CO2 + H+ (R05314, EC 1.3.1.68). Catalysed by dihydroxycyclohexadiene carboxylate dehydrogenase: J4G44_08925.
Step 7: New starting compound: m-Methylbenzoate => 1,6-Dihydroxy-5-methylcyclohexa-2,4-dienecarboxylate. m-Methylbenzoate + NADH + Oxygen + H+ <=> 1,6-Dihydroxy-5-methylcyclohexa-2,4-dienecarboxylate + NAD+ (R05665, EC 1.14.12.-). Catalysed by benzoate/toluate 1,2-dioxygenase subunit alpha: benA; benzoate/toluate 1,2-dioxygenase subunit beta: benB; benzoate/toluate 1,2-dioxygenase reductase component: J4G44_08920.
Step 8: 1,6-Dihydroxy-5-methylcyclohexa-2,4-dienecarboxylate => 2,3-Dihydroxytoluene. 1,6-Dihydroxy-5-methylcyclohexa-2,4-dienecarboxylate + NAD+ <=> 2,3-Dihydroxytoluene + CO2 + NADH + H+ (R05309, EC 1.3.1.-). Catalysed by dihydroxycyclohexadiene carboxylate dehydrogenase: J4G44_08925.

Further reactions:
  2-Hydroxy-2,4-pentadienoate => 4-Hydroxy-2-oxopentanoate. 2-Hydroxy-2,4-pentadienoate + H2O <=> 4-Hydroxy-2-oxopentanoate (R02601, EC 4.2.1.80). Catalysed by 2-keto-4-pentenoate hydratase: J4G44_04380.
  4-Hydroxy-2-oxopentanoate => Pyruvate + Acetaldehyde. Acetaldehyde + Pyruvate <=> 4-Hydroxy-2-oxopentanoate (R00750, EC 4.1.3.39). Catalysed by 4-hydroxy-2-oxovalerate/4-hydroxy-2-oxohexanoate aldolase: dmpG (J4G44_04390).
  Acetaldehyde <=> Acetyl-CoA. Acetaldehyde + CoA + NAD+ <=> Acetyl-CoA + NADH + H+ (R00228, EC 1.2.1.10). Catalysed by acetaldehyde/propanal dehydrogenase: J4G44_04385.
  2-Hydroxy-5-methyl-cis,cis-muconic semialdehyde => 2-Hydroxy-cis-hex-2,4-dienoate. 2-Hydroxy-5-methyl-cis,cis-muconic semialdehyde + H2O <=> Formate + 2-Hydroxy-cis-hex-2,4-dienoate (R05865, EC 3.7.1.9). Catalysed by 2-hydroxymuconate-semialdehyde hydrolase: J4G44_04400.
  4-Hydroxy-2-oxohexanoic acid => Pyruvate + Propanal. Propanal + Pyruvate <=> 4-Hydroxy-2-oxohexanoic acid (R05298, EC 4.1.3.43). Catalysed by 4-hydroxy-2-oxovalerate/4-hydroxy-2-oxohexanoate aldolase: dmpG.
  Propanal <=> Propanoyl-CoA. Propanal + NAD+ + CoA <=> Propanoyl-CoA + NADH + H+ (R09097, EC 1.2.1.87). Catalysed by acetaldehyde/propanal dehydrogenase: J4G44_04385.
  Toluate => cis-1,2-Dihydroxy-4-methylcyclohexa-3,5-diene-1-carboxylate. Toluate + Oxygen + NADPH + H+ <=> cis-1,2-Dihydroxy-4-methylcyclohexa-3,5-diene-1-carboxylate + NADP+ (R05291, EC 1.14.12.-). Catalysed by benzoate/toluate 1,2-dioxygenase subunit alpha: benA; benzoate/toluate 1,2-dioxygenase subunit beta: benB; benzoate/toluate 1,2-dioxygenase reductase component: J4G44_08920.
  cis-1,2-Dihydroxy-4-methylcyclohexa-3,5-diene-1-carboxylate => 4-Methylcatechol. cis-1,2-Dihydroxy-4-methylcyclohexa-3,5-diene-1-carboxylate + NADP+ <=> 4-Methylcatechol + CO2 + NADPH + H+ (R05293, EC 1.3.1.67). Catalysed by dihydroxycyclohexadiene carboxylate dehydrogenase: J4G44_08925.

Modules complete in this genome:
  Benzoate degradation, benzoate => catechol / methylbenzoate => methylcatechol (M00551)
